Maackiain biosynthesis

Organism: Panicum hallii ("FIL2")
Source: Plant Reactome R-PHA-1119395

Inferred computationally, by protein orthology, from the curated rice pathway; names of forms and residue numbers follow that pathway's proteins.

Part of: Secondary metabolism

Steps:

Step 1. 2'-hydroxypseudobaptigenin+NADPH->(-)-sophorol+NADP+
Reaction: 2'-hydroxypseudobaptigenin + NADPH → (-)-sophorol + NADP+
Compartment: cytosol
Catalyst: Homologues of isoflavone reductase homolog IRL (LOC_OS01G01650.1), 2'-hydroxyisoflavone reductase activity (EC 1.3.1.45)
Where:
  Homologues of isoflavone reductase homolog IRL (LOC_OS01G01650.1) = any of GQ55_5G445900, GQ55_6G199400, GQ55_5G446000, GQ55_6G199300, GQ55_6G199200, GQ55_5G445800

Genes (6): GQ55_5G445800, GQ55_5G445900, GQ55_5G446000, GQ55_6G199200, GQ55_6G199300, GQ55_6G199400